Ascorbate and aldarate metabolism - Paremcibacter congregatus
KEGG pathway ecog00053
Organism: Paremcibacter congregatus (Prokaryotes > Bacteria > Alphaproteobacteria > Paremcibacter)
Projected from a reference pathway through KEGG orthologs, so not all of it need apply to this organism.
Class: Metabolism > Carbohydrate metabolism

[Reactions]
  UDP-glucuronate <=> UDP-D-galacturonate (R01385, EC 5.1.3.6). Catalysed by UDP-glucuronate 4-epimerase: FIV45_06185.
  D-Glucuronolactone <=> D-Glucarate. D-Glucuronolactone + NAD+ + 2 H2O <=> D-Glucarate + NADH + H+ (R02957, EC 1.2.1.3). Catalysed by aldehyde dehydrogenase (NAD+): FIV45_04120.
  2,5-Dioxopentanoate <=> 2-Oxoglutarate. 2,5-Dioxopentanoate + NADP+ + H2O <=> 2-Oxoglutarate + NADPH + H+ (R00264, EC 1.2.1.3). Catalysed by aldehyde dehydrogenase (NAD+): FIV45_04120.
